# Protein modification > phosphorylation > protein aspartate phosphatase superfamily > FCP phosphatase families > subcluster B phosphatase

Organism: Olea europaea
Source: MapMan bin assignment (PLAZA 5.0)

Genes assigned to this bin (3):
- Oeu040947.3
- Oeu041665.1
- Oeu058921.1

Identifier: 18.4.26.1.1
Parent bin: Protein modification > phosphorylation > protein aspartate phosphatase superfamily > FCP phosphatase families
